Phytohormone action > strigolactone > biosynthesis > carotenoid cleavage dioxygenase (CCD7)
Elaeis guineensis, MapMan bin assignment (PLAZA 5.0)

Identifier: 11.9.1.2
Parent bin: Phytohormone action > strigolactone > biosynthesis

Genes assigned to this bin (2):
- p5.00_sc00002_p0201
- p5.00_sc00002_p0200
